Glycolysis in Marinifilum breve

Class: Carbohydrate degradation. Proteins placed by automatic annotation (unreviewed entries).

Sub-pathway: D-glyceraldehyde 3-phosphate and glycerone phosphate from D-glucose
Step 2 of 4: glucose-6-phosphate isomerase (EC 5.3.1.9). Genes: pgi (DF185_12865, A0A2V3ZX12)
  alpha-D-glucose 6-phosphate = beta-D-fructose 6-phosphate [RHEA:11816]
Step 3 of 4: diphosphate--fructose-6-phosphate 1-phosphotransferase (EC 2.7.1.90). Genes: DF185_01025 (A0A2V4A275)
  beta-D-fructose 6-phosphate + diphosphate = beta-D-fructose 1,6-bisphosphate + phosphate + H(+) [RHEA:13613]
Step 3 of 4: 6-phosphofructokinase (EC 2.7.1.11). Genes: pfkA (DF185_08215, A0A2V4A2A5), pfkA (DF185_12670, A0A2V4A9V4)
  beta-D-fructose 6-phosphate + ATP = beta-D-fructose 1,6-bisphosphate + ADP + H(+) [RHEA:16109]
Step 4 of 4: fructose-bisphosphate aldolase (EC 4.1.2.13). Genes: DF185_08850 (A0A2V4A154)
  beta-D-fructose 1,6-bisphosphate = D-glyceraldehyde 3-phosphate + dihydroxyacetone phosphate [RHEA:14729]

Sub-pathway: D-glyceraldehyde 3-phosphate from glycerone phosphate
Step 1 of 1: triose-phosphate isomerase (EC 5.3.1.1). Genes: tpiA (DF185_16020, A0A2V3ZYV8)
  D-glyceraldehyde 3-phosphate = dihydroxyacetone phosphate [RHEA:18585]

Sub-pathway: pyruvate from D-glyceraldehyde 3-phosphate
Step 2 of 5: phosphoglycerate kinase (EC 2.7.2.3). Genes: pgk (DF185_17640, A0A2V3ZTQ7)
  (2R)-3-phosphoglycerate + ATP = (2R)-3-phospho-glyceroyl phosphate + ADP [RHEA:14801]
Step 3 of 5: phosphoglycerate mutase (2,3-diphosphoglycerate-dependent) (EC 5.4.2.11); phosphoglycerate mutase (2,3-diphosphoglycerate-independent) (EC 5.4.2.12). Genes: gpmI (DF185_21190, A0A2V3ZR46)
  (2R)-2-phosphoglycerate = (2R)-3-phosphoglycerate [RHEA:15901]
Step 4 of 5: phosphopyruvate hydratase (EC 4.2.1.11). Genes: eno (DF185_12020, A0A2V3ZWH7)
  (2R)-2-phosphoglycerate = phosphoenolpyruvate + H2O [RHEA:10164]
Step 5 of 5: pyruvate kinase (EC 2.7.1.40). Genes: pyk (DF185_10280, A0A2V3ZXR3)
  pyruvate + ATP = phosphoenolpyruvate + ADP + H(+) [RHEA:18157]

Not placed at a step:
Other members. Genes: DF185_16115 (A0A2V3ZVJ0)
